Organism: Neisseria animaloris. Proteins placed by automatic annotation (unreviewed entries).

Sub-pathway: L-serine from 3-phospho-D-glycerate
Step 2 of 3: phosphoserine transaminase (EC 2.6.1.52). Genes: serC (NCTC12227_01376, A0A1X3CKB3)
  O-phospho-L-serine + 2-oxoglutarate = 3-phosphooxypyruvate + L-glutamate [RHEA:14329]
  4-(phosphooxy)-L-threonine + 2-oxoglutarate = (R)-3-hydroxy-2-oxo-4-phosphooxybutanoate + L-glutamate [RHEA:16573]
Step 3 of 3: phosphoserine phosphatase (EC 3.1.3.3). Genes: serB (NCTC12227_01252, A0A1X3CJX0)
  O-phospho-D-serine + H2O = D-serine + phosphate [RHEA:24873]
  O-phospho-L-serine + H2O = L-serine + phosphate [RHEA:21208]

Pathway: L-serine biosynthesis (amino-acid biosynthesis) in Neisseria animaloris.
